# One carbon pool by folate - Komagataeibacter oboediens
KEGG pathway koi00670
Organism: Komagataeibacter oboediens (Prokaryotes > Bacteria > Alphaproteobacteria > Komagataeibacter)
Projected from a reference pathway through KEGG orthologs, so not all of it need apply to this organism.
Class: Metabolism > Metabolism of cofactors and vitamins

C1-unit interconversion, prokaryotes (module M00140, partly present):
1. Tetrahydrofolate <=> 5,10-Methylenetetrahydrofolate. 5,10-Methylenetetrahydrofolate + Glycine + H2O <=> Tetrahydrofolate + L-Serine (R00945, EC 2.1.2.1). Catalysed by glycine hydroxymethyltransferase: LV478_15925.
2. 5,10-Methylenetetrahydrofolate <=> 5,10-Methenyltetrahydrofolate. 5,10-Methylenetetrahydrofolate + NADP+ <=> 5,10-Methenyltetrahydrofolate + NADPH (R01220, EC 1.5.1.5). Catalysed by methylenetetrahydrofolate dehydrogenase (NADP+) / methenyltetrahydrofolate cyclohydrolase: folD (LV478_05910), LV478_14200, LV478_14215.
3. 5,10-Methenyltetrahydrofolate <=> 10-Formyltetrahydrofolate. 5,10-Methenyltetrahydrofolate + H2O <=> 10-Formyltetrahydrofolate + H+ (R01655, EC 3.5.4.9). Catalysed by methylenetetrahydrofolate dehydrogenase (NADP+) / methenyltetrahydrofolate cyclohydrolase: folD, LV478_14200, LV478_14215.
4. 10-Formyltetrahydrofolate <=> Tetrahydrofolate. Reaction R00943. No gene is listed for this step.

Further reactions:
* 5-Methyltetrahydrofolate <=> Tetrahydrofolate. 5-Methyltetrahydrofolate + L-Homocysteine <=> Tetrahydrofolate + L-Methionine (R00946, EC 2.1.1.13). Catalysed by 5-methyltetrahydrofolate--homocysteine methyltransferase: metH (LV478_06595).
* Tetrahydrofolate <=> 5,10-Methylenetetrahydrofolate. [Protein]-S8-aminomethyldihydrolipoyllysine + Tetrahydrofolate <=> Dihydrolipoylprotein + 5,10-Methylenetetrahydrofolate + Ammonia (R04125, EC 2.1.2.10). Catalysed by glycine cleavage system T protein (aminomethyltransferase): gcvT (LV478_07890).
* 5,10-Methylenetetrahydrofolate <=> Tetrahydrofolate. 5,10-Methylenetetrahydrofolate + dUMP + NADPH + H+ <=> Tetrahydrofolate + dTMP + NADP+ (R06613, EC 2.1.1.148). Catalysed by thymidylate synthase (FAD): thyX (LV478_06665), thyX (LV478_11575).
* 5,10-Methylenetetrahydrofolate => 5-Methyltetrahydrofolate. 5-Methyltetrahydrofolate + NAD+ <=> 5,10-Methylenetetrahydrofolate + NADH + H+ (R07168, EC 1.5.1.54). Catalysed by methylenetetrahydrofolate reductase (NADH): LV478_14220.
* 5,10-Methenyltetrahydrofolate => Folinic acid. Folinic acid <=> 5,10-Methenyltetrahydrofolate + H2O (R02300, EC 2.1.2.10). Catalysed by glycine cleavage system T protein (aminomethyltransferase): gcvT.
* Folinic acid => 5,10-Methenyltetrahydrofolate. ATP + Folinic acid + H+ <=> ADP + Orthophosphate + 5,10-Methenyltetrahydrofolate (R02301, EC 6.3.3.2). Catalysed by 5-formyltetrahydrofolate cyclo-ligase: LV478_06955.
* 5,10-Methenyltetrahydrofolate => Tetrahydrofolate. 5'-Phosphoribosylglycinamide + 5,10-Methenyltetrahydrofolate + H2O <=> 5'-Phosphoribosyl-N-formylglycinamide + Tetrahydrofolate (R04326, EC 2.1.2.2). Catalysed by phosphoribosylglycinamide formyltransferase 1: purN (LV478_09075).
* 10-Formyltetrahydrofolate => Tetrahydrofolate. 10-Formyltetrahydrofolate + H2O <=> Formate + Tetrahydrofolate (R00944, EC 3.5.1.10). Catalysed by formyltetrahydrofolate deformylase: purU (LV478_03695), purU (LV478_11125).
* 10-Formyltetrahydrofolate => Tetrahydrofolate. L-Methionyl-tRNA + 10-Formyltetrahydrofolate <=> Tetrahydrofolate + N-Formylmethionyl-tRNA (R03940, EC 2.1.2.9). Catalysed by methionyl-tRNA formyltransferase: fmt (LV478_08650).
* 10-Formyltetrahydrofolate <=> Tetrahydrofolate. 10-Formyltetrahydrofolate + 5'-Phosphoribosylglycinamide <=> Tetrahydrofolate + 5'-Phosphoribosyl-N-formylglycinamide (R04325, EC 2.1.2.2). Catalysed by phosphoribosylglycinamide formyltransferase 1: purN.
* 10-Formyltetrahydrofolate <=> Tetrahydrofolate. 10-Formyltetrahydrofolate + 1-(5'-Phosphoribosyl)-5-amino-4-imidazolecarboxamide <=> Tetrahydrofolate + 1-(5'-Phosphoribosyl)-5-formamido-4-imidazolecarboxamide (R04560, EC 2.1.2.3). Catalysed by phosphoribosylaminoimidazolecarboxamide formyltransferase / IMP cyclohydrolase: purH (LV478_05540).

Modules complete in this genome:
* Glycine cleavage system (M00621)
